Pathway: Toll-like receptor signaling pathway - Electrophorus electricus (electric eel)
KEGG pathway eee04620
Organism: Electrophorus electricus (electric eel) (Eukaryotes > Animals > Fishes > Gymnotiformes)
Genes are placed on KEGG's reference pathway by orthology. The organism may not use every step.
Class: Organismal Systems > Immune system

Interactions and regulation (reference wiring, genes placed by orthology):
- Key: -> activation, -| inhibition, => induced expression, =| repressed expression, --- binding, -+- dissociation, ..> indirect effect, -/- lost interaction, ... state change.
- 113572559 [TLR1] --- tlr18/113583650 [TLR2]
- tlr18/113583650 [TLR2] -> rac1b/113584625 [RAC1]; the complex of myd88 + tollip
- rac1b/113584625 [RAC1] -> pik3ca group (pik3ca, pik3cd, pik3cb, pik3r3b, pik3r3a, pik3r1)
- pik3ca group -> akt2 group (akt2, akt1, akt3a, akt3b) (indirect effect)
- akt2 group -> nfkb1/rela (indirect effect)
- nfkb1/rela => tnfb; il1b; il12a group (il12a, il12bb, il12b2, il12ba); cxcl19/cxcl8a
- myd88 -> fadd; the complex of irak1 + irak4
- fadd -> casp8 group (casp8, casp20, casp10, casp22)
- the complex of irak1 + irak4 -> traf6
- traf6 -> map3k7; irf5
- map3k7 -> ikbkb; map2k6; map2k4b/map2k4a/map2k7 (phosphorylation)
- ikbkb phosphorylates nfkbiab/nfkbiaa
- nfkbiab/nfkbiaa -| nfkb1/rela
- map2k4b/map2k4a/map2k7 phosphorylates mapk9 group (mapk9, mapk8b, mapk8a, mapk10, 113586306 [JNK])
- mapk9 group phosphorylates fosaa group (fosaa, fosab, june, jun, si:ch211-153j24.3, 113568701 [JUN])
- fosaa group => tnfb; il1b; il12a group; cxcl19/cxcl8a
- map2k6 phosphorylates mapk12b group (mapk12b, mapk11, mapk13, mapk14b, mapk12a, mapk14a, zgc:171775)
- mapk12b group -> fosaa group
- irf5 => tnfb; il1b; il12a group; cxcl19/cxcl8a; 113569132 [IFNA]/113569389 [IFNA]/113587843 [IFNA]
- myd88 -> traf6
- tab1 --- tab2; map3k7
- the complex of ikbkb + chuk + ikbkg -> nfkb1
- tlr5 -> myd88
- ripk1l -| traf6
- map3k8 -| nfkb1
- map3k8 phosphorylates map2k1/map2k2b/map2k2a
- map2k1/map2k2b/map2k2a phosphorylates mapk1/mapk3
- mapk1/mapk3 -> fosaa group
- tlr9 -> myd88
- myd88 -> irak1
- tlr3 -> ticam1
- ticam1 -> traf3; the complex of traf6 + ripk1l
- the complex of traf6 + ripk1l -> map3k7
- traf3 -> the complex of tbk1 + ikbke
- the complex of tbk1 + ikbke -> irf7; irf3 (phosphorylation)
- irf7 => 113569132 [IFNA]/113569389 [IFNA]/113587843 [IFNA]
- irf3 => cd40; 113588552 [CD80]; cxcl8b.1/113589567 [CXCL10]; 113589778 [CXCL9]
- tlr7/tlr8b/tlr8a --- myd88
- irak4 --- traf6
- irak4 -> irak1 (phosphorylation)
- irak1 -> irf7 (phosphorylation)
- traf6 -> irf7 (phosphorylation)
- chuk phosphorylates irf7
- jak1/113570150 [JAK1] -> the complex of irf9 + stat2 + stat1b/stat1a
- the complex of irf9 + stat2 + stat1b/stat1a => cxcl8b.1/113589567 [CXCL10]
- tyk2 -> the complex of irf9 + stat2 + stat1b/stat1a
- stat1b/stat1a => 113589778 [CXCL9]

Genes:
- pik3ca (113568728): phosphatidylinositol 4,5-bisphosphate 3-kinase catalytic subunit alpha isoform [K00922; EC 2.7.1.153]
- pik3cd (113581289): phosphatidylinositol 4,5-bisphosphate 3-kinase catalytic subunit delta isoform [K00922; EC 2.7.1.153]
- pik3cb (113584997): phosphatidylinositol 4,5-bisphosphate 3-kinase catalytic subunit beta isoform isoform X1 [K00922; EC 2.7.1.153]
- ctsk (113575274): cathepsin K-like [K01371; EC 3.4.22.38]
- 113585755: cathepsin L1-like [K01371; EC 3.4.22.38]
- fadd (113578454): FAS-associated death domain protein isoform X1 [K02373]
- nfkb1 (113588037): nuclear factor NF-kappa-B p105 subunit isoform X1 [K02580]
- pik3r3b (113567981): phosphatidylinositol 3-kinase regulatory subunit gamma isoform X1 [K02649]
- pik3r3a (113587165): phosphatidylinositol 3-kinase regulatory subunit gamma-like isoform X1 [K02649]
- pik3r1 (113588232): phosphatidylinositol 3-kinase regulatory subunit alpha isoform X1 [K02649]
- ripk1l (113582984): receptor-interacting serine/threonine-protein kinase 1 isoform X1 [K02861; EC 2.7.11.1]
- tnfb (113586401): tumor necrosis factor-like [K03156]
- cd40 (113576322): tumor necrosis factor receptor superfamily member 5 [K03160]
- traf3 (113571406): TNF receptor-associated factor 3 [K03174]
- traf6 (113579696): TNF receptor-associated factor 6 [K03175; EC 2.3.2.27]
- map2k1 (113588584): dual specificity mitogen-activated protein kinase kinase 1 [K04368; EC 2.7.12.2]
- map2k2b (113584672): dual specificity mitogen-activated protein kinase kinase 2-like [K04369; EC 2.7.12.2]
- map2k2a (113588939): dual specificity mitogen-activated protein kinase kinase 2 [K04369; EC 2.7.12.2]
- mapk1 (113585589): mitogen-activated protein kinase 1 isoform X1 [K04371; EC 2.7.11.24]
- mapk3 (113592047): mitogen-activated protein kinase 1-like isoform X1 [K04371; EC 2.7.11.24]
- fosaa (113585922): proto-oncogene c-Fos-like [K04379]
- fosab (113590125): proto-oncogene c-Fos-like [K04379]
- si:ch211-153j24.3 (113590136): proto-oncogene c-Fos-like [K04379]
- rac1b (113575309): ras-related C3 botulinum toxin substrate 1 [K04392]
- 113584625: ras-related C3 botulinum toxin substrate 1-like [K04392]
- casp8 (113574024): caspase-8-like [K04398; EC 3.4.22.61]
- casp20 (113574035): caspase-8-like [K04398; EC 3.4.22.61]
- casp10 (113582334): caspase-8-like [K04398; EC 3.4.22.61]
- casp22 (113588302): caspase-8-like [K04398; EC 3.4.22.61]
- tab1 (113579727): TGF-beta-activated kinase 1 and MAP3K7-binding protein 1 [K04403]
- tab2 (113589932): TGF-beta-activated kinase 1 and MAP3K7-binding protein 2 isoform X1 [K04404]
- map3k8 (113588627): mitogen-activated protein kinase kinase kinase 8 [K04415; EC 2.7.11.25]
- map3k7 (113579878): mitogen-activated protein kinase kinase kinase 7 [K04427; EC 2.7.11.25]
- map2k4b (113570943): dual specificity mitogen-activated protein kinase kinase 4-like isoform X1 [K04430; EC 2.7.12.2]
- map2k4a (113591405): dual specificity mitogen-activated protein kinase kinase 4 [K04430; EC 2.7.12.2]
- map2k7 (113580330): dual specificity mitogen-activated protein kinase kinase 7 isoform X1 [K04431; EC 2.7.12.2]
- map2k6 (113585643): dual specificity mitogen-activated protein kinase kinase 6 [K04433; EC 2.7.12.2]
- mapk9 (113571260): mitogen-activated protein kinase 9-like [K04440; EC 2.7.11.24]
- mapk8b (113574265): mitogen-activated protein kinase 8 isoform X1 [K04440; EC 2.7.11.24]
- mapk8a (113578033): mitogen-activated protein kinase 8B isoform X1 [K04440; EC 2.7.11.24]
- mapk10 (113586292): mitogen-activated protein kinase 10 [K04440; EC 2.7.11.24]
- 113586306: mitogen-activated protein kinase 10-like [K04440; EC 2.7.11.24]
- mapk12b (113575356): mitogen-activated protein kinase 12-like [K04441; EC 2.7.11.24]
- mapk11 (113575357): mitogen-activated protein kinase 11-like isoform X1 [K04441; EC 2.7.11.24]
- zgc:171775 (113576377): mitogen-activated protein kinase 14A-like [K04441; EC 2.7.11.24]
- mapk13 (113577382): mitogen-activated protein kinase 13-like isoform X1 [K04441; EC 2.7.11.24]
- mapk14b (113585541): mitogen-activated protein kinase 14A isoform X1 [K04441; EC 2.7.11.24]
- mapk12a (113586186): mitogen-activated protein kinase 12-like [K04441; EC 2.7.11.24]
- mapk14a (113590096): mitogen-activated protein kinase 14A isoform X1 [K04441; EC 2.7.11.24]
- 113568701: transcription factor AP-1 [K04448]
- june (113582834): transcription factor AP-1 [K04448]
- jun (113589106): transcription factor AP-1 [K04448]
- akt2 (113568414): RAC-beta serine/threonine-protein kinase [K04456; EC 2.7.11.1]
- akt1 (113571342): RAC-alpha serine/threonine-protein kinase isoform X1 [K04456; EC 2.7.11.1]
- akt3a (113578378): RAC-gamma serine/threonine-protein kinase isoform X1 [K04456; EC 2.7.11.1]
- akt3b (113579639): RAC-gamma serine/threonine-protein kinase-like [K04456; EC 2.7.11.1]
- chuk (113582078): inhibitor of nuclear factor kappa-B kinase subunit alpha isoform X1 [K04467; EC 2.7.11.10]
- il1b (113584063): interleukin-1 beta-like [K04519]
- irf9 (113591446): interferon regulatory factor 9 [K04693]
- myd88 (113585082): myeloid differentiation primary response protein MyD88 [K04729]
- irak1 (113575834): interleukin-1 receptor-associated kinase 1 isoform X1 [K04730; EC 2.7.11.1]
- irak4 (113571874): interleukin-1 receptor-associated kinase 4 isoform X1 [K04733; EC 2.7.11.1]
- nfkbiab (113571141): LOW QUALITY PROTEIN: NF-kappa-B inhibitor alpha [K04734]
- nfkbiaa (113571703): NF-kappa-B inhibitor alpha-like [K04734]
- rela (113584194): transcription factor p65 [K04735]
- 113572559: toll-like receptor 1 [K05398]
- bpifcl (113577262): lipopolysaccharide-binding protein [K05399]
- tlr3 (113591052): toll-like receptor 3 [K05401]
- tollip (113586072): toll-interacting protein [K05402]
- tlr7 (113588862): toll-like receptor 7 [K05404]
- il12a (113588304): interleukin-12 subunit alpha-like [K05406]
- tbk1 (113586262): serine/threonine-protein kinase TBK1 [K05410; EC 2.7.11.10]
- irf3 (113590849): interferon regulatory factor 3-like [K05411]
- 113588552: CD80 antigen [K05412]
- 113569132: interferon a3-like [K05414]
- 113569389: interferon alpha-1-like [K05414]
- 113587843: interferon a3-like [K05414]
- 113589778: C-X-C motif chemokine 9 [K05416]
- il12bb (113571296): interleukin-12 subunit beta-like [K05425]
- il12b2 (113580518): interleukin-12 subunit beta-like [K05425]
- il12ba (113581527): interleukin-12 subunit beta-like [K05425]
- ticam1 (113592145): toll-like receptor adapter molecule 1 [K05842]
- ikbkb (113584916): inhibitor of nuclear factor kappa-B kinase subunit beta [K07209; EC 2.7.11.10]
- ikbkg (113587986): NF-kappa-B essential modulator isoform X1 [K07210]
- ikbke (113579176): inhibitor of nuclear factor kappa-B kinase subunit epsilon-like isoform X1 [K07211; EC 2.7.11.10]
- irf5 (113579994): interferon regulatory factor 5 [K09446]
- irf7 (113581332): interferon regulatory factor 7 [K09447]
- cxcl19 (113585165): interleukin-8-like [K10030]
- cxcl8a (113587340): interleukin-8-like isoform X1 [K10030]
- 113583650: LOW QUALITY PROTEIN: toll-like receptor 2 [K10159]
- tlr18 (113589619): toll-like receptor 2 type-1 [K10159]
- tlr9 (113578876): toll-like receptor 9 [K10161]
- tlr5 (113571833): toll-like receptor 5 [K10168]
- tlr8b (113583207): toll-like receptor 8 [K10170]
- tlr8a (113588854): toll-like receptor 8 isoform X1 [K10170]
- 113570150: tyrosine-protein kinase JAK1-like [K11217; EC 2.7.10.2]
- jak1 (113591513): tyrosine-protein kinase JAK1-like [K11217; EC 2.7.10.2]
- tyk2 (113588204): non-receptor tyrosine-protein kinase TYK2 [K11219; EC 2.7.10.2]
- stat1b (113581352): signal transducer and activator of transcription 1 [K11220]
- stat1a (113586831): signal transducer and activator of transcription 1 [K11220]
- stat2 (113567990): signal transducer and activator of transcription 2 [K11221]
- cxcl8b.1 (113585169): C-X-C motif chemokine 10-like [K12671]
- 113589567: C-X-C motif chemokine 11-6-like [K12671]
